CTP biosynthesis via de novo pathway in Pseudomonas cavernae

Class: Pyrimidine metabolism. Proteins placed by automatic annotation (unreviewed entries).

Sub-pathway: UDP from UMP (UMPK route)
Step 1 of 1: UMP kinase (EC 2.7.4.22). Genes: pyrH (D3880_06645, A0A385Z0P5)
  UMP + ATP = UDP + ADP [RHEA:24400]

Sub-pathway: CTP from UDP
Step 2 of 2: CTP synthase (glutamine hydrolyzing) (EC 6.3.4.2). Genes: pyrG (D3880_06725, A0A385Z030)
  UTP + L-glutamine + ATP + H2O = CTP + L-glutamate + ADP + phosphate + 2 H(+) [RHEA:26426]
  UTP + NH4(+) + ATP = CTP + ADP + phosphate + 2 H(+) [RHEA:16597]
  L-glutamine + H2O = L-glutamate + NH4(+) [RHEA:15889]
